One subsystem of AGORA2 Bifidobacterium longum ERR2221141, a genome-scale metabolic model of Bifidobacterium longum ERR2221141, version 2.01: 7 reactions and 1 gene.

1. Ferrochelatase, Cytosol
   Fe2+ + Protoporphyrin -> 2 H+ + Protoheme  (cytosol)

2. glutamate-1-semialdehyde aminotransferase, EC 5.4.3.8
   L-Glutamate 1-semialdehyde <-> 5-Amino-4-oxopentanoate  (cytosol)

3. Porphobilinogen Synthase, EC 4.2.1.24
   2 5-Amino-4-oxopentanoate -> 2 H2O + H+ + Porphobilinogen  (cytosol)

4. Hydroxymethylbilane Synthase, EC 2.5.1.61, 4.3.1.8
   H2O + 4 Porphobilinogen -> Hydroxymethylbilane + 4 Ammonium  (cytosol)

5. Uroporphyrinogen-Iii Synthase, EC 4.2.1.75
   Hydroxymethylbilane -> H2O + Uroporphyrinogen III  (cytosol)

6. Uroporphyrinogen Decarboxylase (Uroporphyrinogen Iii), EC 4.1.1.37
   4 H+ + Uroporphyrinogen III -> 4 CO2 + Coproporphyrinogen III  (cytosol)

7. Coproporphyrinogen Oxidase (O2 Required), EC 1.3.3.3
   Coproporphyrinogen III + 2 H+ + O2 -> 2 CO2 + 2 H2O + Protoporphyrinogen IX  (cytosol)
   Genes: ERR2221141.contigs.RAST.CDS.1182

Subsystem: Heme synthesis